Organism: Petunia axillaris
Source: MapMan bin assignment (PLAZA 5.0)

Genes assigned to this bin (7):
Peaxi162Scf00008g01622, Peaxi162Scf00078g01221, Peaxi162Scf00126g00622, Peaxi162Scf00126g00625, Peaxi162Scf00180g00711, Peaxi162Scf00192g00521, Peaxi162Scf02113g00016

MapMan bin: Carbohydrate metabolism > sucrose metabolism > degradation > fructose kinase
Identifier: 3.1.4.4
Parent bin: Carbohydrate metabolism > sucrose metabolism > degradation
